Menaquinone biosynthesis in Francisella frigiditurris

Class: Quinol/quinone metabolism. Proteins placed by automatic annotation (unreviewed entries).

Sub-pathway: menaquinol from 1,4-dihydroxy-2-naphthoate
Step 2 of 2: demethylmenaquinone methyltransferase (EC 2.1.1.163); 2-methoxy-6-polyprenyl-1,4-benzoquinol methylase (EC 2.1.1.201). Genes: ubiE (KX01_4, A0A1J0KV64)
  a 2-demethylmenaquinol + S-adenosyl-L-methionine = a menaquinol + S-adenosyl-L-homocysteine + H(+) [RHEA:42640]
  a 2-methoxy-6-(all-trans-polyprenyl)benzene-1,4-diol + S-adenosyl-L-methionine = a 5-methoxy-2-methyl-3-(all-trans-polyprenyl)benzene-1,4-diol + S-adenosyl-L-homocysteine + H(+) [RHEA:28286]
